A KEGG organism pathway
Organism: Rhodococcus rhodochrous (Prokaryotes > Bacteria > Actinomycetota > Rhodococcus)
Projected from a reference pathway through KEGG orthologs, so not all of it need apply to this organism.

Reactions:
Cholesterol => Cholest-4-en-3-one. Cholesterol + Oxygen <=> Cholest-4-en-3-one + Hydrogen peroxide (R01459, EC 1.1.3.6). Catalysed by cholesterol oxidase: choD_1 (4535765_00444), choA_1 (4535765_00558), choA_2 (4535765_00723), choA_3 (4535765_00837), choD_2 (4535765_00906), choD_4 (4535765_03467).
Cholest-4-en-3-one => Delta4-Dafachronic acid. Cholest-4-en-3-one + 6 Reduced ferredoxin + 6 H+ + 3 Oxygen <=> Delta4-Dafachronic acid + 6 Oxidized ferredoxin + 4 H2O (R11357, EC 1.14.15.29). Catalysed by cholest-4-en-3-one 26-monooxygenase: 4535765_00647, 4535765_00829.
Androstenedione => Androsta-1,4-diene-3,17-dione. Androstenedione + Acceptor <=> Androsta-1,4-diene-3,17-dione + Reduced acceptor (R09884, EC 1.3.99.4). Catalysed by 3-oxosteroid 1-dehydrogenase: kstD_1 (4535765_00579), kstD_2 (4535765_04009), kstD_3 (4535765_04044).
Androsta-1,4-diene-3,17-dione => 9alpha-Hydroxyandrosta-1,4-diene-3,17-dione. Androsta-1,4-diene-3,17-dione + 2 Reduced ferredoxin + 2 H+ + Oxygen <=> 9alpha-Hydroxyandrosta-1,4-diene-3,17-dione + 2 Oxidized ferredoxin + H2O (R09860, EC 1.14.15.30). Catalysed by 3-ketosteroid 9alpha-monooxygenase subunit A: kshA_1 (4535765_00581), kshA_2 (4535765_00622), kshA_4 (4535765_04053); 3-ketosteroid 9alpha-monooxygenase subunit B: kshB_1 (4535765_00625), hmp_2 (4535765_03583), kshB_2 (4535765_04385).
3-Hydroxy-9,10-secoandrosta-1,3,5(10)-triene-9,17-dione => 3,4-Dihydroxy-9,10-secoandrosta-1,3,5(10)-triene-9,17-dione. 3-Hydroxy-9,10-secoandrosta-1,3,5(10)-triene-9,17-dione + Reduced FMN + Oxygen <=> 3,4-Dihydroxy-9,10-secoandrosta-1,3,5(10)-triene-9,17-dione + FMN + H2O (R09819, EC 1.14.14.12). Catalysed by 3-hydroxy-9,10-secoandrosta-1,3,5(10)-triene-9,17-dione monooxygenase: hsaA_1 (4535765_00582), hsaA_2 (4535765_00630), hsaA_3 (4535765_00632), hsaA_4 (4535765_01483), hsaA_6 (4535765_04054), hsaA_7 (4535765_04572), hsaA_8 (4535765_04586); 3-hydroxy-9,10-secoandrosta-1,3,5(10)-triene-9,17-dione monooxygenase reductase component: hsaB_1 (4535765_00585), hsaB_2 (4535765_00634), hsaB_5 (4535765_04041).
3,4-Dihydroxy-9,10-secoandrosta-1,3,5(10)-triene-9,17-dione => 3-Hydroxy-5,9,17-trioxo-4,5:9,10-disecoandrosta-1(10),2-dien-4-oate. 3,4-Dihydroxy-9,10-secoandrosta-1,3,5(10)-triene-9,17-dione + Oxygen <=> 3-Hydroxy-5,9,17-trioxo-4,5:9,10-disecoandrosta-1(10),2-dien-4-oate (R04597, EC 1.13.11.25). Catalysed by 3,4-dihydroxy-9,10-secoandrosta-1,3,5(10)-triene-9,17-dione 4,5-dioxygenase: hsaC_1 (4535765_00584), hsaC_2 (4535765_00631), hsaC_4 (4535765_04055).
3-Hydroxy-5,9,17-trioxo-4,5:9,10-disecoandrosta-1(10),2-dien-4-oate => 3-[(3aS,4S,7aS)-7a-Methyl-1,5-dioxo-octahydro-1H-inden-4-yl]propanoate. 3-Hydroxy-5,9,17-trioxo-4,5:9,10-disecoandrosta-1(10),2-dien-4-oate + H2O <=> 3-[(3aS,4S,7aS)-7a-Methyl-1,5-dioxo-octahydro-1H-inden-4-yl]propanoate + (2Z,4Z)-2-Hydroxyhexa-2,4-dienoate (R09883, EC 3.7.1.17). Catalysed by 4,5:9,10-diseco-3-hydroxy-5,9,17-trioxoandrosta-1(10),2-diene-4-oate hydrolase: hsaD_1 (4535765_00583), hsaD_4 (4535765_04568).
3-[(3aS,4S,7aS)-7a-Methyl-1,5-dioxo-octahydro-1H-inden-4-yl]propanoate => 3-[(3aS,4S,7aS)-7a-Methyl-1,5-dioxo-octahydro-1H-inden-4-yl]propanoyl-CoA. ATP + 3-[(3aS,4S,7aS)-7a-Methyl-1,5-dioxo-octahydro-1H-inden-4-yl]propanoate + CoA <=> AMP + Diphosphate + 3-[(3aS,4S,7aS)-7a-Methyl-1,5-dioxo-octahydro-1H-inden-4-yl]propanoyl-CoA (R10769, EC 6.2.1.41). Catalysed by HIP---CoA ligase: fadD_1 (4535765_00602), fadK_8 (4535765_04305).
3-[(3aS,4S,7aS)-7a-Methyl-1,5-dioxo-octahydro-1H-inden-4-yl]propanoyl-CoA <=> 3-[(3aS,4S,5R,7aS)-5-Hydroxy-7a-methyl-1-oxooctahydro-1H-inden-4-yl]propanoyl-CoA (R13475, EC 1.1.-.-). Catalysed by hydroxylacyl dehydrogenase: lvr_1 (4535765_00604), pldh-t_2 (4535765_01847).
3-[(3aS,4S,5R,7aS)-5-Hydroxy-7a-methyl-1-oxooctahydro-1H-inden-4-yl]propanoyl-CoA => (2E)-3-[(3aS,4S,5R,7aS)-5-Hydroxy-7a-methyl-1-oxooctahydro-1H-inden-4-yl]prop-2-enoyl-CoA. 3-[(3aS,4S,5R,7aS)-5-Hydroxy-7a-methyl-1-oxooctahydro-1H-inden-4-yl]propanoyl-CoA + Acceptor <=> (2E)-3-[(3aS,4S,5R,7aS)-5-Hydroxy-7a-methyl-1-oxooctahydro-1H-inden-4-yl]prop-2-enoyl-CoA + Reduced acceptor (R13476, EC 1.3.99.-). Catalysed by 5OH-HIP-CoA dehydrogenase: caiA_1 (4535765_00598).
3-[(3aS,4S,5R,7aS)-5-Hydroxy-7a-methyl-1-oxooctahydro-1H-inden-4-yl]-3-oxopropanoyl-CoA => Acetyl-CoA + (3aS,4S,5R,7aS)-5-Hydroxy-7a-methyl-1-oxooctahydro-1H-indene-4-carboxyl-CoA. 3-[(3aS,4S,5R,7aS)-5-Hydroxy-7a-methyl-1-oxooctahydro-1H-inden-4-yl]-3-oxopropanoyl-CoA + CoA <=> (3aS,4S,5R,7aS)-5-Hydroxy-7a-methyl-1-oxooctahydro-1H-indene-4-carboxyl-CoA + Acetyl-CoA (R13479, EC 2.3.1.16). Catalysed by acetyl-CoA acyltransferase: fadA_1 (4535765_00167), pcaF (4535765_00606), fadA_3 (4535765_00646), fadA_4 (4535765_01826), paaJ (4535765_02166), fadA_5 (4535765_04346), thlA_3 (4535765_04370), fadA_6 (4535765_04730).
(3aS,4S,5R,7aS)-5-Hydroxy-7a-methyl-1-oxooctahydro-1H-indene-4-carboxyl-CoA <=> (7aS)-7a-Methyl-1,5-dioxo-2,3,5,6,7,7a-hexahydro-1H-indene-4-carboxyl-CoA (R13480). Catalysed by hydroxylacyl dehydrogenase: lvr_1, pldh-t_2.
(7aS)-7a-Methyl-1,5-dioxo-2,3,5,6,7,7a-hexahydro-1H-indene-4-carboxyl-CoA => (3R)-2-(2-carboxyethyl)-3-methyl-6-oxocyclohex-1-ene-1-carboxyl-CoA. (7aS)-7a-Methyl-1,5-dioxo-2,3,5,6,7,7a-hexahydro-1H-indene-4-carboxyl-CoA + H2O <=> (3R)-2-(2-carboxyethyl)-3-methyl-6-oxocyclohex-1-ene-1-carboxyl-CoA (R13481, EC 4.1.-.-). Catalysed by HIEC-CoA hydrolase: echA8_3 (4535765_00617).
(3R)-2-(2-carboxyethyl)-3-methyl-6-oxocyclohex-1-ene-1-carboxyl-CoA => 9-Carboxy-6-methyl-3,7-dioxononanoyl-CoA. (3R)-2-(2-carboxyethyl)-3-methyl-6-oxocyclohex-1-ene-1-carboxyl-CoA + H2O <=> 9-Carboxy-6-methyl-3,7-dioxononanoyl-CoA (R13482, EC 4.1.-.-). Catalysed by COCHEA-CoA hydrolase alpha subunit: gctA (4535765_00616); COCHEA-CoA hydrolase beta subunit: catJ_1 (4535765_00615).
9-Carboxy-6-methyl-3,7-dioxononanoyl-CoA => Acetyl-CoA + 7-Carboxy-4-methyl-5-oxoheptanoyl-CoA. 9-Carboxy-6-methyl-3,7-dioxononanoyl-CoA + CoA <=> 7-Carboxy-4-methyl-5-oxoheptanoyl-CoA + Acetyl-CoA (R13483, EC 2.3.1.16). Catalysed by acetyl-CoA acyltransferase: fadA_1, pcaF, fadA_3, fadA_4, paaJ, fadA_5, thlA_3, fadA_6.
7-Carboxy-4-methyl-5-oxoheptanoyl-CoA => (2E)-7-Carboxy-4-methyl-5-oxohept-2-enoyl-CoA. 7-Carboxy-4-methyl-5-oxoheptanoyl-CoA + Acceptor <=> (2E)-7-Carboxy-4-methyl-5-oxohept-2-enoyl-CoA + Reduced acceptor (R13484, EC 1.3.99.-). Catalysed by acyl-CoA dehydrogenase: caiA_2 (4535765_00600).
(2E)-7-Carboxy-4-methyl-5-oxohept-2-enoyl-CoA => 7-Carboxy-3-hydroxy-4-methyl-5-oxoheptanoyl-CoA. (2E)-7-Carboxy-4-methyl-5-oxohept-2-enoyl-CoA + H2O <=> 7-Carboxy-3-hydroxy-4-methyl-5-oxoheptanoyl-CoA (R13485, EC 4.2.1.-). Catalysed by enoyl-CoA hydratase: menB_1 (4535765_00601), echA8_12 (4535765_04363).
Delta4-Dafachronic acid => (25S)-3-Oxocholest-4-en-26-oyl-CoA. ATP + Delta4-Dafachronic acid + CoA <=> AMP + Diphosphate + (25S)-3-Oxocholest-4-en-26-oyl-CoA (R10770, EC 6.2.1.42). Catalysed by 3-oxocholest-4-en-26-oate---CoA ligase: fadD19 (4535765_00661).
(25R)-3-Oxocholest-4-en-26-oate => (25R)-3-Oxocholest-4-en-26-oyl-CoA. (25R)-3-Oxocholest-4-en-26-oate + ATP + CoA <=> (25R)-3-Oxocholest-4-en-26-oyl-CoA + AMP + Diphosphate (R13461, EC 6.2.1.42). Catalysed by 3-oxocholest-4-en-26-oate---CoA ligase: fadD19.
(25R)-3-Oxocholest-4-en-26-oyl-CoA <=> (25S)-3-Oxocholest-4-en-26-oyl-CoA (R13462, EC 5.1.99.4). Catalysed by alpha-methylacyl-CoA racemase: frc_6 (4535765_03891).
5alpha-Androstane-3,17-dione => Androstenedione. 5alpha-Androstane-3,17-dione + Acceptor <=> Androstenedione + Reduced acceptor (R01834, EC 1.3.99.5). Catalysed by 3-oxo-5alpha-steroid 4-dehydrogenase: ifcA_2 (4535765_00838).
5-Androstene-3,17-dione <=> Androstenedione (R09955, EC 5.3.3.1). Catalysed by steroid Delta-isomerase: 4535765_00653, ksi_1 (4535765_04040), ksi_2 (4535765_04891).
3,24-Dioxocholest-4-en-26-oyl-CoA => Propanoyl-CoA + 3-Oxochol-4-en-24-oyl-CoA. 3,24-Dioxocholest-4-en-26-oyl-CoA + CoA <=> 3-Oxochol-4-en-24-oyl-CoA + Propanoyl-CoA (R13467, EC 2.3.1.16). Catalysed by acetyl-CoA acyltransferase: fadA_1, pcaF, fadA_3, fadA_4, paaJ, fadA_5, thlA_3, fadA_6.
3-Oxochol-4-en-24-oyl-CoA => 3-Oxochol-4,22-dien-24-oyl-CoA. 3-Oxochol-4-en-24-oyl-CoA + Acceptor <=> 3-Oxochol-4,22-dien-24-oyl-CoA + Reduced acceptor (R13468, EC 1.3.99.-). Catalysed by 3-oxochol-4-en-24-oyl-CoA dehydrogenase: bbsG_1 (4535765_00565).
3,22-Dioxochol-4-en-24-oyl-CoA => Acetyl-CoA + 3-Oxopregnene-20-carboxyl-CoA. 3,22-Dioxochol-4-en-24-oyl-CoA + CoA <=> 3-Oxopregnene-20-carboxyl-CoA + Acetyl-CoA (R13471, EC 2.3.1.16). Catalysed by acetyl-CoA acyltransferase: fadA_1, pcaF, fadA_3, fadA_4, paaJ, fadA_5, thlA_3, fadA_6.
3-Oxo-4,17-pregnadiene-20-carboxyl-CoA => 17-Hydroxy-3-oxo-4-pregnene-20-carboxyl-CoA. 3-Oxo-4,17-pregnadiene-20-carboxyl-CoA + H2O <=> 17-Hydroxy-3-oxo-4-pregnene-20-carboxyl-CoA (R13473, EC 4.2.1.-). Catalysed by 3-oxo-4,17-pregnadiene-20-carboxyl-CoA hydratase beta subunit: 4535765_00639.
17-Hydroxy-3-oxo-4-pregnene-20-carboxyl-CoA => Propanoyl-CoA + Androstenedione. 17-Hydroxy-3-oxo-4-pregnene-20-carboxyl-CoA <=> Androstenedione + Propanoyl-CoA (R13474, EC 4.1.3.-). Catalysed by 17-hydroxy-3-oxo-4-pregnene-20-carboxyl-CoA lyase: 4535765_00570.

Name of this pathway: Steroid degradation - Rhodococcus rhodochrous
KEGG pathway rrt00984
Class: Metabolism > Xenobiotics biodegradation and metabolism
